# Ferroptosis - Fulmarus glacialis (Northern fulmar)
KEGG pathway fga04216
Organism: Fulmarus glacialis (Northern fulmar) (Eukaryotes > Animals > Birds > other Neoaves)
The steps and any description are KEGG's general ones. This genome's genes are matched to them by orthology.
Class: Cellular Processes > Cell growth and death

Interactions and regulation (reference wiring, genes placed by orthology)
  Key: -> activation, -| inhibition, => induced expression, =| repressed expression, --- binding, -+- dissociation, ..> indirect effect, -/- lost interaction, ... state change.
  Erastin -| SLC7A11
  Sorafenib (USAN/INN) -| SLC7A11
  L-Glutamate -| SLC7A11
  Sulfasalazine (USP/INN) -| SLC7A11
  Fe3+ --- 104083772 [TF]
  104083772 [TF] --- TFRC
  TFRC --- 104083772 [TF]
  VDAC2/VDAC3 -> Hydroxyl radical/Hydrogen peroxide (indirect effect)
  CYBB -> Hydroxyl radical/Hydrogen peroxide (indirect effect)
  Fe3+ --- 104078002 [FTH1]
  NCOA4 --- 104078002 [FTH1]

Genes
  SLC7A11 (104081330): cystine/glutamate transporter [K13869]
  GCLC (104079499): glutamate--cysteine ligase catalytic subunit [K11204; EC 6.3.2.2]
  GCLM (104082843): glutamate--cysteine ligase regulatory subunit [K11205]
  GSS (104075522): glutathione synthetase [K21456; EC 6.3.2.3]
  ACSL4 (104069312): long-chain-fatty-acid--CoA ligase 4 [K01897; EC 6.2.1.3]
  ACSL5 (104069711): long-chain-fatty-acid--CoA ligase 5 isoform X1 [K01897; EC 6.2.1.3]
  ACSL3 (104076040): long-chain-fatty-acid--CoA ligase 3 isoform X1 [K01897; EC 6.2.1.3]
  ACSL6 (104080662): long-chain-fatty-acid--CoA ligase 6 isoform X4 [K01897; EC 6.2.1.3]
  ACSL1 (104083923): long-chain-fatty-acid--CoA ligase 1 isoform X1 [K01897; EC 6.2.1.3]
  LPCAT3 (104070714): lysophospholipid acyltransferase 5 [K13515; EC 2.3.1.23, 2.3.1.-]
  SAT1 (104082270): diamine acetyltransferase 1 [K00657; EC 2.3.1.57]
  104083772: ovotransferrin-like [K14736]
  TFRC (104069490): transferrin receptor protein 1 [K06503]
  STEAP3 (104081225): metalloreductase STEAP3 isoform X1 [K10142; EC 1.16.1.-]
  SLC11A2 (104073961): natural resistance-associated macrophage protein 2 [K21398]
  SLC39A8 (104075249): zinc transporter ZIP8 [K14714]
  SLC39A14 (104082439): LOW QUALITY PROTEIN: zinc transporter ZIP14 [K14720]
  SLC40A1 (104075729): solute carrier family 40 member 1 [K14685]
  CP (104070532): ceruloplasmin [K13624; EC 1.16.3.1]
  104078002: ferritin heavy chain [K00522; EC 1.16.3.1]
  104071473: microtubule-associated proteins 1A/1B light chain 3C-like [K10435]
  104077844: microtubule-associated proteins 1A/1B light chain 3B [K10435]
  104079304: microtubule-associated proteins 1A/1B light chain 3C-like [K10435]
  104083681: microtubule-associated proteins 1A/1B light chain 3A [K10435]
  104079686: autophagy protein 5 [K08339]
  ATG7 (104081826): ubiquitin-like modifier-activating enzyme ATG7 [K08337]
  NCOA4 (104078444): nuclear receptor coactivator 4 [K09289]
  PRNP (104077877): major prion protein homolog [K05634]
  HMOX1 (104071692): heme oxygenase 1 [K00510; EC 1.14.14.18]
  VDAC2 (104072659): voltage-dependent anion-selective channel protein 2 isoform X1 [K15040]
  VDAC3 (104071991): voltage-dependent anion-selective channel protein 3 isoform X1 [K15041]
  CYBB (104077856): cytochrome b-245 heavy chain [K21421; EC 1.-.-.-]
